Organism: Malus domestica
Source: MapMan bin assignment (PLAZA 5.0)

Genes assigned to this bin (5):
MD16G1203300, MD10G1266600, MD17G1173400, MD09G1190300, MD05G1290800

MapMan bin: Vesicle trafficking > Golgi-ER retrograde trafficking > Coat protein I (COPI) coatomer machinery > coat protein complex > cargo adaptor F-subcomplex > subunit zeta
Identifier: 22.2.1.1.4.4
Parent bin: Vesicle trafficking > Golgi-ER retrograde trafficking > Coat protein I (COPI) coatomer machinery > coat protein complex > cargo adaptor F-subcomplex
